LOC104815990 targets
Tarenaya hassleriana, PlantRegMap

Product: ethylene-responsive transcription factor 14
Method: promoter motif matches that lie in conserved elements or pass the FunTFBS conservation filter

Targets with a functional binding site (FunTFBS) (115):
LOC104798582, LOC104798618, LOC104799153, LOC104799367, LOC104800023, LOC104800122, LOC104800668, LOC104800742, LOC104800798, LOC104801243, LOC104801689, LOC104801983, LOC104802115, LOC104802252, LOC104802513, LOC104802698, LOC104803550, LOC104804096, LOC104804098, LOC104804280, LOC104804281, LOC104804319, LOC104804999, LOC104805293, LOC104805341,
LOC104805593, LOC104806412, LOC104806829, LOC104806832, LOC104807175, LOC104807245, LOC104807337, LOC104807341, LOC104807342, LOC104807416, LOC104807688, LOC104807755, LOC104807863, LOC104808063, LOC104808344, LOC104808457, LOC104808728, LOC104809271, LOC104809760, LOC104810317, LOC104811074, LOC104811423, LOC104811646, LOC104811787, LOC104811925,
LOC104812006, LOC104812279, LOC104812351, LOC104812499, LOC104812798, LOC104813483, LOC104813578, LOC104813896, LOC104814295, LOC104814704, LOC104814947, LOC104815437, LOC104815832, LOC104815851, LOC104816018, LOC104816501, LOC104816668, LOC104816831, LOC104817240, LOC104817606, LOC104817614, LOC104818059, LOC104818243, LOC104818505, LOC104818678,
LOC104818926, LOC104819257, LOC104819427, LOC104819428, LOC104819839, LOC104820190, LOC104820256, LOC104820361, LOC104820363, LOC104821245, LOC104821312, LOC104821607, LOC104821615, LOC104821933, LOC104821975, LOC104822501, LOC104822515, LOC104822649, LOC104822698, LOC104822774, LOC104823080, LOC104823081, LOC104823678, LOC104824436, LOC104824499,
LOC104824669, LOC104824672, LOC104825307, LOC104825308, LOC104825579, LOC104825714, LOC104825729, LOC104826151, LOC104826213, LOC104826314, LOC104826408, LOC104826450, LOC104826597, LOC104827012, TRNAS-CGA

Targets with a motif in a conserved element (819):
LOC104798347, LOC104798369, LOC104798396, LOC104798467, LOC104798512, LOC104798522, LOC104798553, LOC104798555, LOC104798558, LOC104798569, LOC104798572, LOC104798592, LOC104798609, LOC104798675, LOC104798677, LOC104798691, LOC104798696, LOC104798740, LOC104798741, LOC104798862, LOC104798945, LOC104798953, LOC104798974, LOC104799035, LOC104799162,
LOC104799207, LOC104799218, LOC104799229, LOC104799312, LOC104799313, LOC104799322, LOC104799376, LOC104799386, LOC104799387, LOC104799424, LOC104799532, LOC104799578, LOC104799610, LOC104799616, LOC104799657, LOC104799691, LOC104799698, LOC104799704, LOC104799721, LOC104799782, LOC104799787, LOC104799870, LOC104799999, LOC104800065, LOC104800097,
LOC104800098, LOC104800128, LOC104800290, LOC104800364, LOC104800370, LOC104800422, LOC104800430, LOC104800526, LOC104800558, LOC104800580, LOC104800585, LOC104800677, LOC104800838, LOC104800843, LOC104800866, LOC104800868, LOC104800910, LOC104800979, LOC104801019, LOC104801020, LOC104801085, LOC104801112, LOC104801159, LOC104801178, LOC104801179,
LOC104801209, LOC104801212, LOC104801227, LOC104801229, LOC104801266, LOC104801288, LOC104801339, LOC104801390, LOC104801458, LOC104801534, LOC104801571, LOC104801587, LOC104801680, LOC104801687, LOC104801696, LOC104801718, LOC104801723, LOC104801745, LOC104801766, LOC104801800, LOC104801866, LOC104801884, LOC104801888, LOC104801889, LOC104801952,
LOC104801954, LOC104802066, LOC104802077, LOC104802102, LOC104802120, LOC104802153, LOC104802176, LOC104802181, LOC104802233, LOC104802254, LOC104802261, LOC104802269, LOC104802271, LOC104802312, LOC104802348, LOC104802376, LOC104802393, LOC104802406, LOC104802481, LOC104802482, LOC104802529, LOC104802579, LOC104802594, LOC104802600, LOC104802639,
LOC104802655, LOC104802670, LOC104802696, LOC104802756, LOC104802806, LOC104802827, LOC104802830, LOC104802831, LOC104802873, LOC104802927, LOC104802959, LOC104802966, LOC104802990, LOC104803021, LOC104803044, LOC104803061, LOC104803072, LOC104803093, LOC104803098, LOC104803140, LOC104803214, LOC104803223, LOC104803234, LOC104803235, LOC104803280,
LOC104803295, LOC104803317, LOC104803376, LOC104803504, LOC104803505, LOC104803509, LOC104803553, LOC104803571, LOC104803607, LOC104803669, LOC104803743, LOC104803762, LOC104803777, LOC104803822, LOC104803965, LOC104803975, LOC104804067, LOC104804077, LOC104804081, LOC104804156, LOC104804183, LOC104804211, LOC104804218, LOC104804234, LOC104804375,
LOC104804379, LOC104804380, LOC104804455, LOC104804457, LOC104804513, LOC104804531, LOC104804544, LOC104804582, LOC104804585, LOC104804635, LOC104804636, LOC104804689, LOC104804713, LOC104804805, LOC104804806, LOC104804811, LOC104804817, LOC104804821, LOC104804908, LOC104804920, LOC104805080, LOC104805162, LOC104805257, LOC104805275, LOC104805276,
LOC104805277, LOC104805315, LOC104805578, LOC104805633, LOC104805646, LOC104805660, LOC104805662, LOC104805710, LOC104805711, LOC104805742, LOC104805815, LOC104805917, LOC104805974, LOC104805984, LOC104806204, LOC104806234, LOC104806292, LOC104806296, LOC104806340, LOC104806351, LOC104806355, LOC104806358, LOC104806421, LOC104806422, LOC104806447,
LOC104806482, LOC104806697, LOC104806712, LOC104806727, LOC104806748, LOC104806749, LOC104806764, LOC104806805, LOC104806806, LOC104806852, LOC104806877, LOC104806908, LOC104806990, LOC104807022, LOC104807029, LOC104807133, LOC104807226, LOC104807244, LOC104807261, LOC104807309, LOC104807325, LOC104807349, LOC104807365, LOC104807386, LOC104807403,
LOC104807420, LOC104807423, LOC104807451, LOC104807459, LOC104807489, LOC104807567, LOC104807568, LOC104807588, LOC104807590, LOC104807599, LOC104807623, LOC104807679, LOC104807680, LOC104807700, LOC104807789, LOC104807798, LOC104807835, LOC104807838, LOC104807851, LOC104807872, LOC104807880, LOC104807881, LOC104807882, LOC104807940, LOC104807944,
LOC104807962, LOC104808049, LOC104808134, LOC104808192, LOC104808204, LOC104808210, LOC104808227, LOC104808357, LOC104808560, LOC104808607, LOC104808679, LOC104808722, LOC104808724, LOC104808732, LOC104808742, LOC104808802, LOC104808814, LOC104808827, LOC104808932, LOC104809004, LOC104809056, LOC104809061, LOC104809107, LOC104809169, LOC104809176,
LOC104809304, LOC104809305, LOC104809366, LOC104809433, LOC104809571, LOC104809573, LOC104809612, LOC104809641, LOC104809661, LOC104809669, LOC104809679, LOC104809705, LOC104809755, LOC104809791, LOC104809845, LOC104809847, LOC104809859, LOC104809940, LOC104809962, LOC104809970, LOC104809973, LOC104809977, LOC104810005, LOC104810078, LOC104810080,
LOC104810083, LOC104810185, LOC104810187, LOC104810271, LOC104810329, LOC104810347, LOC104810365, LOC104810388, LOC104810436, LOC104810464, LOC104810468, LOC104810488, LOC104810508, LOC104810527, LOC104810535, LOC104810542, LOC104810572, LOC104810619, LOC104810742, LOC104810820, LOC104810861, LOC104810882, LOC104810925, LOC104810926, LOC104811037,
LOC104811063, LOC104811064, LOC104811181, LOC104811221, LOC104811248, LOC104811287, LOC104811311, LOC104811383, LOC104811481, LOC104811499, LOC104811518, LOC104811605, LOC104811618, LOC104811644, LOC104811645, LOC104811676, LOC104811694, LOC104811695, LOC104811708, LOC104811741, LOC104811759, LOC104811792, LOC104811817, LOC104811866, LOC104811867,
LOC104811875, LOC104812023, LOC104812059, LOC104812070, LOC104812100, LOC104812129, LOC104812141, LOC104812144, LOC104812225, LOC104812269, LOC104812397, LOC104812399, LOC104812440, LOC104812454, LOC104812471, LOC104812472, LOC104812475, LOC104812489, LOC104812616, LOC104812640, LOC104812644, LOC104812693, LOC104812737, LOC104812740, LOC104812807,
LOC104812824, LOC104812833, LOC104812842, LOC104812845, LOC104812889, LOC104812911, LOC104812919, LOC104812943, LOC104812954, LOC104812964, LOC104812999, LOC104813029, LOC104813051, LOC104813088, LOC104813141, LOC104813144, LOC104813156, LOC104813257, LOC104813308, LOC104813321, LOC104813339, LOC104813352, LOC104813357, LOC104813385, LOC104813426,
LOC104813523, LOC104813525, LOC104813534, LOC104813619, LOC104813620, LOC104813656, LOC104813669, LOC104813677, LOC104813679, LOC104813681, LOC104813735, LOC104813736, LOC104813784, LOC104813790, LOC104813794, LOC104813851, LOC104813981, LOC104813998, LOC104814090, LOC104814106, LOC104814138, LOC104814204, LOC104814247, LOC104814335, LOC104814352,
LOC104814358, LOC104814374, LOC104814395, LOC104814397, LOC104814398, LOC104814420, LOC104814449, LOC104814450, LOC104814472, LOC104814499, LOC104814518, LOC104814532, LOC104814542, LOC104814610, LOC104814687, LOC104814699, LOC104814785, LOC104814798, LOC104814830, LOC104814839, LOC104814859, LOC104814902, LOC104814980, LOC104814990, LOC104815073,
LOC104815084, LOC104815124, LOC104815126, LOC104815148, LOC104815151, LOC104815183, LOC104815257, LOC104815384, LOC104815486, LOC104815513, LOC104815574, LOC104815577, LOC104815607, LOC104815651, LOC104815656, LOC104815696, LOC104815785, LOC104815863, LOC104815926, LOC104815997, LOC104816036, LOC104816038, LOC104816106, LOC104816140, LOC104816217,
LOC104816257, LOC104816315, LOC104816332, LOC104816380, LOC104816384, LOC104816394, LOC104816457, LOC104816479, LOC104816480, LOC104816495, LOC104816605, LOC104816653, LOC104816803, LOC104816839, LOC104816842, LOC104816881, LOC104817143, LOC104817195, LOC104817217, LOC104817239, LOC104817263, LOC104817282, LOC104817315, LOC104817316, LOC104817363,
LOC104817409, LOC104817422, LOC104817427, LOC104817435, LOC104817461, LOC104817462, LOC104817472, LOC104817488, LOC104817493, LOC104817664, LOC104817665, LOC104817756, LOC104817762, LOC104817795, LOC104817853, LOC104817933, LOC104817981, LOC104817982, LOC104818050, LOC104818086, LOC104818108, LOC104818120, LOC104818177, LOC104818184, LOC104818220,
LOC104818354, LOC104818372, LOC104818422, LOC104818445, LOC104818460, LOC104818531, LOC104818560, LOC104818640, LOC104818648, LOC104818792, LOC104818879, LOC104818904, LOC104819024, LOC104819098, LOC104819155, LOC104819169, LOC104819171, LOC104819209, LOC104819227, LOC104819239, LOC104819243, LOC104819253, LOC104819294, LOC104819315, LOC104819326,
LOC104819377, LOC104819431, LOC104819509, LOC104819519, LOC104819557, LOC104819665, LOC104819691, LOC104819712, LOC104819724, LOC104819734, LOC104819758, LOC104819766, LOC104819771, LOC104819804, LOC104819855, LOC104819874, LOC104819875, LOC104819903, LOC104819917, LOC104819979, LOC104820007, LOC104820012, LOC104820013, LOC104820015, LOC104820087,
LOC104820134, LOC104820150, LOC104820158, LOC104820189, LOC104820211, LOC104820291, LOC104820324, LOC104820325, LOC104820393, LOC104820581, LOC104820637, LOC104820651, LOC104820702, LOC104820775, LOC104820812, LOC104820847, LOC104820861, LOC104820862, LOC104820900, LOC104820901, LOC104820911, LOC104820917, LOC104820918, LOC104820926, LOC104820952,
LOC104820978, LOC104821028, LOC104821074, LOC104821096, LOC104821152, LOC104821160, LOC104821175, LOC104821177, LOC104821203, LOC104821313, LOC104821367, LOC104821383, LOC104821397, LOC104821438, LOC104821460, LOC104821520, LOC104821522, LOC104821621, LOC104821663, LOC104821725, LOC104821799, LOC104821801, LOC104821873, LOC104821906, LOC104821911,
LOC104821973, LOC104821986, LOC104821987, LOC104822041, LOC104822074, LOC104822078, LOC104822080, LOC104822102, LOC104822130, LOC104822261, LOC104822270, LOC104822274, LOC104822298, LOC104822304, LOC104822346, LOC104822376, LOC104822404, LOC104822411, LOC104822419, LOC104822456, LOC104822493, LOC104822536, LOC104822575, LOC104822664, LOC104822689,
LOC104822725, LOC104822728, LOC104822738, LOC104822781, LOC104822803, LOC104822804, LOC104822891, LOC104822951, LOC104822973, LOC104823008, LOC104823029, LOC104823077, LOC104823092, LOC104823150, LOC104823151, LOC104823176, LOC104823230, LOC104823242, LOC104823252, LOC104823257, LOC104823306, LOC104823449, LOC104823554, LOC104823598, LOC104823621,
LOC104823676, LOC104823687, LOC104823706, LOC104823810, LOC104823854, LOC104823905, LOC104823944, LOC104823972, LOC104824051, LOC104824081, LOC104824094, LOC104824096, LOC104824234, LOC104824318, LOC104824375, LOC104824384, LOC104824393, LOC104824401, LOC104824425, LOC104824556, LOC104824586, LOC104824608, LOC104824697, LOC104824707, LOC104824709,
LOC104824752, LOC104824807, LOC104824825, LOC104824854, LOC104824869, LOC104824893, LOC104824894, LOC104824995, LOC104825016, LOC104825031, LOC104825042, LOC104825078, LOC104825088, LOC104825109, LOC104825110, LOC104825130, LOC104825158, LOC104825303, LOC104825305, LOC104825419, LOC104825420, LOC104825500, LOC104825510, LOC104825516, LOC104825545,
LOC104825659, LOC104825672, LOC104825772, LOC104825773, LOC104825805, LOC104825809, LOC104825909, LOC104825930, LOC104825953, LOC104825957, LOC104825961, LOC104825966, LOC104825997, LOC104826013, LOC104826023, LOC104826024, LOC104826037, LOC104826038, LOC104826039, LOC104826106, LOC104826276, LOC104826295, LOC104826298, LOC104826309, LOC104826329,
LOC104826376, LOC104826378, LOC104826729, LOC104826781, LOC104826884, LOC104826907, LOC104826923, LOC104826957, LOC104826981, LOC104826984, LOC104826986, LOC104827050, LOC104827067, LOC104827077, LOC104827094, LOC104827121, LOC104827262, LOC104827273, LOC104827347, LOC104827401, LOC104827405, LOC104827476, LOC104827604, LOC104827618, LOC104827642,
LOC104827645, LOC104827652, LOC104827674, LOC104827695, LOC104827701, LOC104827741, TRNAA-AGC, TRNAD-GUC, TRNAE-CUC, TRNAF-GAA, TRNAG-CCC, TRNAK-CUU, TRNAM-CAU, TRNAN-GUU, TRNAP-AGG, TRNAS-UGA, TRNAT-AGU, TRNAV-AAC, TRNAY-GUA
